Methane metabolism - Nonlabens tegetincola
KEGG pathway nsd00680
Organism: Nonlabens tegetincola (Prokaryotes > Bacteria > Bacteroidota > Nonlabens)
The steps and any description are KEGG's general ones. This genome's genes are matched to them by orthology.
Only part of this genome's gene assignments is listed here.
Class: Metabolism > Energy metabolism

[Serine biosynthesis, glycerate-3P => serine (module M00020, partly present)]
1) 3-Phospho-D-glycerate => 3-Phosphonooxypyruvate. 3-Phospho-D-glycerate + NAD+ <=> 3-Phosphonooxypyruvate + NADH + H+ (R01513, EC 1.1.1.95). Catalysed by D-3-phosphoglycerate dehydrogenase / 2-oxoglutarate reductase: BST91_04425.
2) 3-Phosphonooxypyruvate => O-Phospho-L-serine. Reaction R04173.
3) O-Phospho-L-serine => L-Serine. O-Phospho-L-serine + H2O <=> L-Serine + Orthophosphate (R00582, EC 3.1.3.3). Catalysed by phosphoserine phosphatase: BST91_05285.

[Further reactions]
Glycine => L-Serine. 5,10-Methylenetetrahydrofolate + Glycine + H2O <=> Tetrahydrofolate + L-Serine (R00945, EC 2.1.2.1). Catalysed by glycine hydroxymethyltransferase: glyA (BST91_02555).
L-Tyrosine => Tyramine. L-Tyrosine <=> Tyramine + CO2 (R00736, EC 4.1.1.25). Catalysed by tyrosine decarboxylase / aspartate 1-decarboxylase: BST91_07530.
L-Serine => 5,10-Methylenetetrahydromethanopterin. L-Serine + 5,6,7,8-Tetrahydromethanopterin <=> 5,10-Methylenetetrahydromethanopterin + Glycine + H2O (R09099, EC 2.1.2.1). Catalysed by glycine hydroxymethyltransferase: glyA.
2-Phospho-D-glycerate <=> 3-Phospho-D-glycerate (R01518, EC 5.4.2.11). Catalysed by 2,3-bisphosphoglycerate-dependent phosphoglycerate mutase: BST91_04715.
